One subsystem of Gut microbiome atlas model msp_1056, a genome-scale metabolic model of unclassified Sutterella (metagenomic species pangenome msp_1056): 8 reactions.
The model file names no subsystems; reactions are grouped by the subsystem or pathway that their identifiers have in BiGG, VMH, KEGG or MetaCyc, so a group may be only a fragment of its pathway.

1. 2,5-Diamino-6-hydroxy-4-(5-phosphoribosylamino)-pyrimidine, EC 3.5.4.26
   H2O + H+ + 2,5-Diamino-6-(5'-phosphoribosylamino)-4-pyrimidineone -> NH3 + 5-Amino-6--5-phosphoribosylaminouracil  (cytosol)

2. 5-amino-6-(5-phosphoribitylamino)uracil:NADP+ 1'-oxidoreductase, EC 1.1.1.193
   NADPH + H+ + 5-Amino-6--5-phosphoribosylaminouracil -> NADP + 5-Amino-6--5-phosphoribitylaminouracil  (cytosol)

3. pyrimidine phosphatase, EC 3.1.3.-
   H2O + 5-Amino-6--5-phosphoribitylaminouracil -> Phosphate + H+ + 4--1-D-Ribitylamino-5-aminouracil  (cytosol)

4. 6,7-Dimethyl-8-(1-D-ribityl)lumazine:6,7-dimethyl-8-(1-D-ribityl), EC 2.5.1.9
   4--1-D-Ribitylamino-5-aminouracil + 3-4-dihydroxy-2-butanone4-phosphate <-> 2 H2O + Phosphate + H+ + 6-7-Dimethyl-8--1-D-ribityllumazine  (cytosol)

5. 6,7-Dimethyl-8-(1-D-ribityl)lumazine:6,7-dimethyl-8-(1-D-ribityl), EC 2.5.1.9
   2 6-7-Dimethyl-8--1-D-ribityllumazine -> Riboflavin + 4--1-D-Ribitylamino-5-aminouracil  (cytosol)

6. ATP:riboflavin 5'-phosphotransferase, EC 2.7.1.26
   ATP + Riboflavin -> ADP + FMN  (cytosol)

7. ATP:FMN adenylyltransferase, EC 2.7.7.2
   ATP + FMN -> PPi + FAD  (cytosol)

8. Riboflavin-5-phosphate phosphohydrolase (acid optimum), EC 3.1.3.2
   H2O + FMN -> Phosphate + H+ + Riboflavin  (cytosol)

Subsystem: Riboflavin metabolism